Organism: Natronomonas pharaonis DSM 2160. Proteins placed by automatic annotation (unreviewed entries).

Sub-pathway: L-homocysteine from S-adenosyl-L-homocysteine
Step 1 of 1: adenosylhomocysteinase (EC 3.13.2.1). Genes: ahcY (NP_0968A, A0A1U7EUE3)
  S-adenosyl-L-homocysteine + H2O = L-homocysteine + adenosine [RHEA:21708]

Pathway: L-homocysteine biosynthesis (amino-acid biosynthesis) in Natronomonas pharaonis DSM 2160.
